One subsystem of EMBL GEMs Sulfurimonas hongkongensis AST 10, a genome-scale metabolic model of Sulfurimonas hongkongensis AST 10: 90 reactions and 23 genes.
The model file names no subsystems; reactions are grouped by the subsystem or pathway that their identifiers have in BiGG, VMH, KEGG or MetaCyc, so a group may be only a fragment of its pathway.

reaction | equation | compartment | EC | gene rule | PMID
1,2 diacylglycerol transport via flipping (periplasm to cytoplasm, n-C14:1) | 1,2-Diacyl-sn-glycerol (ditetradec-7-enoyl, n-C14:1) [periplasm] => 1,2-Diacyl-sn-glycerol (ditetradec-7-enoyl, n-C14:1) [cytosol] | several | - | - | -
1,2 diacylglycerol transport via flipping (periplasm to cytoplasm, n-C16:0) | 1,2-Diacyl-sn-glycerol (dihexadecanoyl, n-C16:0) [periplasm] => 1,2-Diacyl-sn-glycerol (dihexadecanoyl, n-C16:0) [cytosol] | several | - | - | -
2-Acyl-sn-glycero-3-phosphatidate (n-C16:1) transporter via facilitated diffusion (periplasm) | 2-hexadec-9-enoyl-sn-glycerol 3-phosphate [periplasm] => 2-hexadec-9-enoyl-sn-glycerol 3-phosphate [cytosol] | several | - | - | -
2-Acyl-sn-glycero-3-phosphatidate (n-C18:0) transporter via facilitated diffusion (periplasm) | 2-octadecanoyl-sn-glycerol 3-phosphate [periplasm] => 2-octadecanoyl-sn-glycerol 3-phosphate [cytosol] | several | - | - | -
2-Acyl-sn-glycero-3-phosphatidate (n-C18:1) transporter via facilitated diffusion (periplasm) | 2-octadec-11-enoyl-sn-glycerol 3-phosphate [periplasm] => 2-octadec-11-enoyl-sn-glycerol 3-phosphate [cytosol] | several | - | - | -
2-Acyl-sn-glycero-3-phosphoethanolamine (n-C12:0) transporter via facilitated diffusion (periplasm) | 2-Acyl-sn-glycero-3-phosphoethanolamine (n-C12:0) [periplasm] => 2-Acyl-sn-glycero-3-phosphoethanolamine (n-C12:0) [cytosol] | several | - | - | -
2-Acyl-sn-glycero-3-phosphoethanolamine (n-C14:0) transporter via facilitated diffusion (periplasm) | 2-Acyl-sn-glycero-3-phosphoethanolamine (n-C14:0) [periplasm] => 2-Acyl-sn-glycero-3-phosphoethanolamine (n-C14:0) [cytosol] | several | - | - | -
2-Acyl-sn-glycero-3-phosphoethanolamine (n-C14:1) transporter via facilitated diffusion (periplasm) | 2-Acyl-sn-glycero-3-phosphoethanolamine (n-C14:1) [periplasm] => 2-Acyl-sn-glycero-3-phosphoethanolamine (n-C14:1) [cytosol] | several | - | - | -
2-Acyl-sn-glycero-3-phosphoethanolamine (n-C16:0) transporter via facilitated diffusion (periplasm) | 2-Acyl-sn-glycero-3-phosphoethanolamine (n-C16:0) [periplasm] => 2-Acyl-sn-glycero-3-phosphoethanolamine (n-C16:0) [cytosol] | several | - | - | -
2-Acyl-sn-glycero-3-phosphoethanolamine (n-C16:1) transporter via facilitated diffusion (periplasm) | 2-Acyl-sn-glycero-3-phosphoethanolamine (n-C16:1) [periplasm] => 2-Acyl-sn-glycero-3-phosphoethanolamine (n-C16:1) [cytosol] | several | - | - | -
2-Acyl-sn-glycero-3-phosphoethanolamine (n-C18:0) transporter via facilitated diffusion (periplasm) | 2-Acyl-sn-glycero-3-phosphoethanolamine (n-C18:0) [periplasm] => 2-Acyl-sn-glycero-3-phosphoethanolamine (n-C18:0) [cytosol] | several | - | - | -
2-Acyl-sn-glycero-3-phosphoethanolamine (n-C18:1) transporter via facilitated diffusion (periplasm) | 2-Acyl-sn-glycero-3-phosphoethanolamine (n-C18:1) [periplasm] => 2-Acyl-sn-glycero-3-phosphoethanolamine (n-C18:1) [cytosol] | several | - | - | -
2-Acyl-sn-glycero-3-phosphoglycerol (n-C12:0) transporter via facilitated diffusion (periplasm) | 2-Acyl-sn-glycero-3-phosphoglycerol (n-C12:0) [periplasm] => 2-Acyl-sn-glycero-3-phosphoglycerol (n-C12:0) [cytosol] | several | - | - | -
2-Acyl-sn-glycero-3-phosphoglycerol (n-C14:0) transporter via facilitated diffusion (periplasm) | 2-Acyl-sn-glycero-3-phosphoglycerol (n-C14:0) [periplasm] => 2-Acyl-sn-glycero-3-phosphoglycerol (n-C14:0) [cytosol] | several | - | - | -
2-Acyl-sn-glycero-3-phosphoglycerol (n-C14:1) transporter via facilitated diffusion (periplasm) | 2-Acyl-sn-glycero-3-phosphoglycerol (n-C14:1) [periplasm] => 2-Acyl-sn-glycero-3-phosphoglycerol (n-C14:1) [cytosol] | several | - | - | -
2-Acyl-sn-glycero-3-phosphoglycerol (n-C16:0) transporter via facilitated diffusion (periplasm) | 2-Acyl-sn-glycero-3-phosphoglycerol (n-C16:0) [periplasm] => 2-Acyl-sn-glycero-3-phosphoglycerol (n-C16:0) [cytosol] | several | - | - | -
2-Acyl-sn-glycero-3-phosphoglycerol (n-C16:1) transporter via facilitated diffusion (periplasm) | 2-Acyl-sn-glycero-3-phosphoglycerol (n-C16:1) [periplasm] => 2-Acyl-sn-glycero-3-phosphoglycerol (n-C16:1) [cytosol] | several | - | - | -
2-Acyl-sn-glycero-3-phosphoglycerol (n-C18:0) transporter via facilitated diffusion (periplasm) | 2-Acyl-sn-glycero-3-phosphoglycerol (n-C18:0) [periplasm] => 2-Acyl-sn-glycero-3-phosphoglycerol (n-C18:0) [cytosol] | several | - | - | -
2-Acyl-sn-glycero-3-phosphoglycerol (n-C18:1) transporter via facilitated diffusion (periplasm) | 2-Acyl-sn-glycero-3-phosphoglycerol (n-C18:1) [periplasm] => 2-Acyl-sn-glycero-3-phosphoglycerol (n-C18:1) [cytosol] | several | - | - | -
4-hydroxybenzoaldehyde transport in via proton symport  (periplasm) | H+ [periplasm] + 4-Hydroxybenzaldehyde [periplasm] => H+ [cytosol] + 4-Hydroxybenzaldehyde [cytosol] | several | - | - | -
Na+/Acetate symport (periplasm) | Acetate [periplasm] + Sodium [periplasm] <=> Acetate [cytosol] + Sodium [cytosol] | several | - | WP_031348119.1 | -
Adenine transport via proton symport (reversible) (periplasm) | Adenine [periplasm] + H+ [periplasm] <=> Adenine [cytosol] + H+ [cytosol] | several | - | WP_021287304.1 | -
Arsenite efflux via ATP hydrolysis (periplasm) | Arsenite [cytosol] + ATP [cytosol] + H2O [cytosol] => ADP [cytosol] + H+ [cytosol] + Phosphate [cytosol] + Arsenite [periplasm] | several | 3.6.3.16 | WP_021287973.1 | -
Arsenate reversible transport via symport (periplasm) | H+ [periplasm] + Arsenate [periplasm] <=> Arsenate [cytosol] + H+ [cytosol] | several | - | - | -
L-asparate transport via proton symport (3 H) (periplasm) | L-Aspartate [periplasm] + 3 H+ [periplasm] => L-Aspartate [cytosol] + 3 H+ [cytosol] | several | - | - | -
Benzaldehyde transport in via proton symport (periplasm) | H+ [periplasm] + Benzaldehyde [periplasm] => H+ [cytosol] + Benzaldehyde [cytosol] | several | - | - | -
CO2 transporter via diffusion (periplasm) | CO2 [periplasm] <=> CO2 [cytosol] | several | - | none (spontaneous) | -
Copper transport via ABC system (periplasm) | ATP [cytosol] + H2O [cytosol] + Cu2+ [periplasm] => ADP [cytosol] + Cu2+ [cytosol] + H+ [cytosol] + Phosphate [cytosol] | several | 3.6.3.4 | WP_021286829.1 and WP_021286830.1 and WP_031347837.1 | -
D-alanine transport in via proton symport (periplasm) | D-Alanine [periplasm] + H+ [periplasm] => D-Alanine [cytosol] + H+ [cytosol] | several | - | - | -
Fatty-acid--CoA ligase (isobutanoate transport via vectoral Co-A coupling) | ATP [cytosol] + Coenzyme A [cytosol] + H+ [periplasm] + Isobutyrate [periplasm] => AMP [cytosol] + H+ [cytosol] + Diphosphate [cytosol] + Isobutyryl-CoA [cytosol] | several | - | WP_021286387.1 | -
Fatty-acid--CoA ligase (butanoate transport via vectoral Co-A coupling) | ATP [cytosol] + Coenzyme A [cytosol] + Butyrate (n-C4:0) [periplasm] + H+ [periplasm] => AMP [cytosol] + Butanoyl-CoA [cytosol] + H+ [cytosol] + Diphosphate [cytosol] | several | - | WP_021286387.1 | -
Fatty-acid--CoA ligase (isovalerate transport via vectoral Co-A coupling) | ATP [cytosol] + Coenzyme A [cytosol] + H+ [periplasm] + 3-Methylbutanoic acid [periplasm] => AMP [cytosol] + H+ [cytosol] + Diphosphate [cytosol] + Isovaleryl-CoA [cytosol] | several | - | WP_021286387.1 | -
Formaldehyde transport via diffusion (periplasm) | Formaldehyde [periplasm] <=> Formaldehyde [cytosol] | several | - | none (spontaneous) | -
Enterochelin transport2 via ABC system periplasm | ATP [cytosol] + Enterochelin [cytosol] + H2O [cytosol] => ADP [cytosol] + H+ [cytosol] + Phosphate [cytosol] + Enterochelin [periplasm] | several | - | WP_021288371.1 | -
Formate transport via diffusion (cytoplasm to periplasm) | Formate [cytosol] => Formate [periplasm] | several | - | - | -
Sn-glycerol-3-phosphoethanolamine transport via ABC system (periplasm) | ATP [cytosol] + H2O [cytosol] + Sn-Glycero-3-phosphoethanolamine [periplasm] => ADP [cytosol] + Sn-Glycero-3-phosphoethanolamine [cytosol] + H+ [cytosol] + Phosphate [cytosol] | several | - | - | -
Sn-glycerol-3-phosphoglycerol transport via ABC system (periplasm) | ATP [cytosol] + H2O [cytosol] + Glycerophosphoglycerol [periplasm] => ADP [cytosol] + Glycerophosphoglycerol [cytosol] + H+ [cytosol] + Phosphate [cytosol] | several | - | - | -
Glycolate transport via sodium symport (periplasm) | Glycolate [periplasm] + Sodium [periplasm] => Glycolate [cytosol] + Sodium [cytosol] | several | - | WP_031348119.1 | -
Glycerol transport via channel (periplasm) | Glycerol [cytosol] <=> Glycerol [periplasm] | several | - | none (spontaneous) | -
Glycine transport in via proton symport (periplasm) | Glycine [periplasm] + H+ [periplasm] => Glycine [cytosol] + H+ [cytosol] | several | - | - | -
Guanine transport in via proton symport (periplasm) | Guanine [periplasm] + H+ [periplasm] => Guanine [cytosol] + H+ [cytosol] | several | - | WP_021287304.1 | -
Bicarbonate transport (Na/HCO3 cotransport periplasme) | Sodium [periplasm] + Bicarbonate [periplasm] => Bicarbonate [cytosol] + Sodium [cytosol] | several | - | WP_021288023.1 | -
H2O transport via diffusion (periplasm) | H2O [periplasm] <=> H2O [cytosol] | several | - | none (spontaneous) | -
H2s transport (periplasm) | Hydrogen sulfide [cytosol] => Hydrogen sulfide [periplasm] | several | - | none (spontaneous) | -
Hydrogen transport diffusion (periplasm) | H2 [periplasm] <=> H2 [cytosol] | several | - | none (spontaneous) | -
Hexanoate transport via proton symport, reversible (periplasm) | H+ [periplasm] + Hexanoate (n-C6:0) [periplasm] <=> H+ [cytosol] + Hexanoate (n-C6:0) [cytosol] | several | - | - | -
Hypoxanthine transport in via proton symport (periplasm) | H+ [periplasm] + Hypoxanthine [periplasm] => H+ [cytosol] + Hypoxanthine [cytosol] | several | - | WP_021287304.1 | -
Indole transport via proton symport, irreversible (periplasm) | H+ [cytosol] + Indole [cytosol] => H+ [periplasm] + Indole [periplasm] | several | - | WP_021288389.1 or (WP_021286357.1 and WP_021288389.1) or (WP_021288389.1 and WP_021288485.1) or (WP_021286357.1 and WP_021288389.1 and WP_021288492.1) or (WP_021288389.1 and WP_021288485.1 and WP_021288492.1) | -
KDO(2)-lipid IV A transport via ABC system (periplasm) | ATP [cytosol] + H2O [cytosol] + KDO(2)-lipid IV(A) [cytosol] => ADP [cytosol] + H+ [cytosol] + Phosphate [cytosol] + KDO(2)-lipid IV(A) [periplasm] | several | - | WP_021288252.1 | -
Methanol reversible transport via diffusion (periplasm) | Methanol [periplasm] <=> Methanol [cytosol] | several | - | none (spontaneous) | -
Nitrate transport in via proton symport (periplasm) | H+ [periplasm] + Nitrate [periplasm] => H+ [cytosol] + Nitrate [cytosol] | several | - | - | -
Phosphatidate transport via ABC system (n-C12:0, periplasm) | ATP [cytosol] + H2O [cytosol] + 1,2-didodecanoyl-sn-glycerol 3-phosphate [cytosol] => ADP [cytosol] + H+ [cytosol] + Phosphate [cytosol] + 1,2-didodecanoyl-sn-glycerol 3-phosphate [periplasm] | several | - | WP_021288252.1 | -
Phosphatidate transport via ABC system (n-C14:0, periplasm) | ATP [cytosol] + H2O [cytosol] + 1,2-ditetradecanoyl-sn-glycerol 3-phosphate [cytosol] => ADP [cytosol] + H+ [cytosol] + Phosphate [cytosol] + 1,2-ditetradecanoyl-sn-glycerol 3-phosphate [periplasm] | several | - | WP_021288252.1 | -
Phosphatidate transport via ABC system (n-C14:1, periplasm) | ATP [cytosol] + H2O [cytosol] + 1,2-ditetradec-7-enoyl-sn-glycerol 3-phosphate [cytosol] => ADP [cytosol] + H+ [cytosol] + Phosphate [cytosol] + 1,2-ditetradec-7-enoyl-sn-glycerol 3-phosphate [periplasm] | several | - | WP_021288252.1 | -
Phosphatidate transport via ABC system (n-C16:0, periplasm) | ATP [cytosol] + H2O [cytosol] + 1,2-dihexadecanoyl-sn-glycerol 3-phosphate [cytosol] => ADP [cytosol] + H+ [cytosol] + Phosphate [cytosol] + 1,2-dihexadecanoyl-sn-glycerol 3-phosphate [periplasm] | several | - | WP_021288252.1 | -
Phosphatidate transport via ABC system (n-C16:1, periplasm) | ATP [cytosol] + H2O [cytosol] + 1,2-dihexadec-9-enoyl-sn-glycerol 3-phosphate [cytosol] => ADP [cytosol] + H+ [cytosol] + Phosphate [cytosol] + 1,2-dihexadec-9-enoyl-sn-glycerol 3-phosphate [periplasm] | several | - | WP_021288252.1 | -
Phosphatidate transport via ABC system (n-C18:0, periplasm) | ATP [cytosol] + H2O [cytosol] + 1,2-dioctadecanoyl-sn-glycerol 3-phosphate [cytosol] => ADP [cytosol] + H+ [cytosol] + Phosphate [cytosol] + 1,2-dioctadecanoyl-sn-glycerol 3-phosphate [periplasm] | several | - | WP_021288252.1 | -
Phosphatidate transport via ABC system (n-C18:1, periplasm) | ATP [cytosol] + H2O [cytosol] + 1,2-dioctadec-11-enoyl-sn-glycerol 3-phosphate [cytosol] => ADP [cytosol] + H+ [cytosol] + Phosphate [cytosol] + 1,2-dioctadec-11-enoyl-sn-glycerol 3-phosphate [periplasm] | several | - | WP_021288252.1 | -
Phosphatidylethanolamine transport via ABC system (n-C12:0, periplasm) | ATP [cytosol] + H2O [cytosol] + Phosphatidylethanolamine (didodecanoyl, n-C12:0) [cytosol] => ADP [cytosol] + H+ [cytosol] + Phosphate [cytosol] + Phosphatidylethanolamine (didodecanoyl, n-C12:0) [periplasm] | several | - | WP_021288252.1 or WP_021288490.1 | -
Phosphatidylethanolamine transport via ABC system (n-C14:0, periplasm) | ATP [cytosol] + H2O [cytosol] + Phosphatidylethanolamine (ditetradecanoyl, n-C14:0) [cytosol] => ADP [cytosol] + H+ [cytosol] + Phosphate [cytosol] + Phosphatidylethanolamine (ditetradecanoyl, n-C14:0) [periplasm] | several | - | WP_021288252.1 | -
Phosphatidylethanolamine transport via ABC system (n-C14:1, periplasm) | ATP [cytosol] + H2O [cytosol] + Phosphatidylethanolamine (ditetradec-7-enoyl, n-C14:1) [cytosol] => ADP [cytosol] + H+ [cytosol] + Phosphate [cytosol] + Phosphatidylethanolamine (ditetradec-7-enoyl, n-C14:1) [periplasm] | several | - | WP_021288252.1 | -
Phosphatidylethanolamine transport via ABC system (n-C16:0, periplasm) | ATP [cytosol] + H2O [cytosol] + Phosphatidylethanolamine (dihexadecanoyl, n-C16:0) [cytosol] => ADP [cytosol] + H+ [cytosol] + Phosphate [cytosol] + Phosphatidylethanolamine (dihexadecanoyl, n-C16:0) [periplasm] | several | - | WP_021288252.1 or WP_021288490.1 | -
Phosphatidylethanolamine transport via ABC system (n-C16:1, periplasm) | ATP [cytosol] + H2O [cytosol] + Phosphatidylethanolamine (dihexadec-9enoyl, n-C16:1) [cytosol] => ADP [cytosol] + H+ [cytosol] + Phosphate [cytosol] + Phosphatidylethanolamine (dihexadec-9enoyl, n-C16:1) [periplasm] | several | - | WP_021288252.1 or WP_021288490.1 | -
Phosphatidylethanolamine transport via ABC system (n-C18:0, periplasm) | ATP [cytosol] + H2O [cytosol] + Phosphatidylethanolamine (dioctadecanoyl, n-C18:0) [cytosol] => ADP [cytosol] + H+ [cytosol] + Phosphate [cytosol] + Phosphatidylethanolamine (dioctadecanoyl, n-C18:0) [periplasm] | several | - | WP_021288252.1 or WP_021288490.1 | -
Phosphatidylethanolamine transport via ABC system (n-C18:1, periplasm) | ATP [cytosol] + H2O [cytosol] + Phosphatidylethanolamine (dioctadec-11-enoyl, n-C18:1) [cytosol] => ADP [cytosol] + H+ [cytosol] + Phosphate [cytosol] + Phosphatidylethanolamine (dioctadec-11-enoyl, n-C18:1) [periplasm] | several | - | WP_021288252.1 or WP_021288490.1 | -
Phosphatidylglycerol transport via ABC system (n-C12:0, periplasm) | ATP [cytosol] + H2O [cytosol] + Phosphatidylglycerol (didodecanoyl, n-C12:0) [cytosol] => ADP [cytosol] + H+ [cytosol] + Phosphate [cytosol] + Phosphatidylglycerol (didodecanoyl, n-C12:0) [periplasm] | several | - | WP_021288252.1 | -
Phosphatidylglycerol transport via ABC system (n-C14:0, periplasm) | ATP [cytosol] + H2O [cytosol] + Phosphatidylglycerol (ditetradecanoyl, n-C14:0) [cytosol] => ADP [cytosol] + H+ [cytosol] + Phosphate [cytosol] + Phosphatidylglycerol (ditetradecanoyl, n-C14:0) [periplasm] | several | - | WP_021288252.1 | -
Phosphatidylglycerol transport via ABC system (n-C14:1, periplasm) | ATP [cytosol] + H2O [cytosol] + Phosphatidylglycerol (ditetradec-7-enoyl, n-C14:1) [cytosol] => ADP [cytosol] + H+ [cytosol] + Phosphate [cytosol] + Phosphatidylglycerol (ditetradec-7-enoyl, n-C14:1) [periplasm] | several | - | WP_021288252.1 | -
Phosphatidylglycerol transport via ABC system (n-C16:0, periplasm) | ATP [cytosol] + H2O [cytosol] + Phosphatidylglycerol (dihexadecanoyl, n-C16:0) [cytosol] => ADP [cytosol] + H+ [cytosol] + Phosphate [cytosol] + Phosphatidylglycerol (dihexadecanoyl, n-C16:0) [periplasm] | several | - | WP_021288252.1 | -
Phosphatidylglycerol transport via ABC system (n-C16:1, periplasm) | ATP [cytosol] + H2O [cytosol] + Phosphatidylglycerol (dihexadec-9-enoyl, n-C16:1) [cytosol] => ADP [cytosol] + H+ [cytosol] + Phosphate [cytosol] + Phosphatidylglycerol (dihexadec-9-enoyl, n-C16:1) [periplasm] | several | - | WP_021288252.1 | -
Phosphatidylglycerol transport via ABC system (n-C18:0, periplasm) | ATP [cytosol] + H2O [cytosol] + Phosphatidylglycerol (dioctadecanoyl, n-C18:0) [cytosol] => ADP [cytosol] + H+ [cytosol] + Phosphate [cytosol] + Phosphatidylglycerol (dioctadecanoyl, n-C18:0) [periplasm] | several | - | WP_021288252.1 | -
Phosphatidylglycerol transport via ABC system (n-C18:1, periplasm) | ATP [cytosol] + H2O [cytosol] + Phosphatidylglycerol (dioctadec-11-enoyl, n-C18:1) [cytosol] => ADP [cytosol] + H+ [cytosol] + Phosphate [cytosol] + Phosphatidylglycerol (dioctadec-11-enoyl, n-C18:1) [periplasm] | several | - | WP_021288252.1 | -
Phosphatidylglycerophosphate transport via ABC system (n-C12:0, periplasm) | ATP [cytosol] + H2O [cytosol] + Phosphatidylglycerophosphate (didodecanoyl, n-C12:0) [cytosol] => ADP [cytosol] + H+ [cytosol] + Phosphate [cytosol] + Phosphatidylglycerophosphate (didodecanoyl, n-C12:0) [periplasm] | several | - | WP_021288252.1 or WP_021288490.1 | -
Phosphatidylglycerophosphate transport via ABC system (n-C14:0, periplasm) | ATP [cytosol] + H2O [cytosol] + Phosphatidylglycerophosphate (ditetradecanoyl, n-C14:0) [cytosol] => ADP [cytosol] + H+ [cytosol] + Phosphate [cytosol] + Phosphatidylglycerophosphate (ditetradecanoyl, n-C14:0) [periplasm] | several | - | WP_021288252.1 | -
Phosphatidylglycerophosphate transport via ABC system (n-C14:1, periplasm) | ATP [cytosol] + H2O [cytosol] + Phosphatidylglycerophosphate (ditetradec-7-enoyl, n-C14:1) [cytosol] => ADP [cytosol] + H+ [cytosol] + Phosphate [cytosol] + Phosphatidylglycerophosphate (ditetradec-7-enoyl, n-C14:1) [periplasm] | several | - | WP_021288252.1 | -
Phosphatidylglycerophosphate transport via ABC system (n-C16:0, periplasm) | ATP [cytosol] + H2O [cytosol] + Phosphatidylglycerophosphate (dihexadecanoyl, n-C16:0) [cytosol] => ADP [cytosol] + H+ [cytosol] + Phosphate [cytosol] + Phosphatidylglycerophosphate (dihexadecanoyl, n-C16:0) [periplasm] | several | - | WP_021288252.1 or WP_021288490.1 | -
Phosphatidylglycerophosphate transport via ABC system (n-C16:1, periplasm) | ATP [cytosol] + H2O [cytosol] + Phosphatidylglycerophosphate (dihexadec-9-enoyl, n-C16:1) [cytosol] => ADP [cytosol] + H+ [cytosol] + Phosphate [cytosol] + Phosphatidylglycerophosphate (dihexadec-9-enoyl, n-C16:1) [periplasm] | several | - | WP_021288252.1 or WP_021288490.1 | -
Phosphatidylglycerophosphate transport via ABC system (n-C18:0, periplasm) | ATP [cytosol] + H2O [cytosol] + Phosphatidylglycerophosphate (dioctadecanoyl, n-C18:0) [cytosol] => ADP [cytosol] + H+ [cytosol] + Phosphate [cytosol] + Phosphatidylglycerophosphate (dioctadecanoyl, n-C18:0) [periplasm] | several | - | WP_021288252.1 or WP_021288490.1 | -
Phosphatidylglycerophosphate transport via ABC system (n-C18:1, periplasm) | ATP [cytosol] + H2O [cytosol] + Phosphatidylglycerophosphate (dioctadec-11-enoyl, n-C18:1) [cytosol] => ADP [cytosol] + H+ [cytosol] + Phosphate [cytosol] + Phosphatidylglycerophosphate (dioctadec-11-enoyl, n-C18:1) [periplasm] | several | - | WP_021288252.1 or WP_021288490.1 | -
Protoheme transport via ABC system (periplasm) | ATP [cytosol] + H2O [cytosol] + Protoheme [cytosol] => ADP [cytosol] + H+ [cytosol] + Phosphate [cytosol] + Protoheme [periplasm] | several | 3.6.3.41 | WP_021287202.1 and WP_021287203.1 and WP_021288017.1 | -
Na+/Propionate symporter (periplasm) | Sodium [periplasm] + Propionate (n-C3:0) [periplasm] => Sodium [cytosol] + Propionate (n-C3:0) [cytosol] | several | - | WP_021287641.1 | -
3-phenylpropionate transport via proton symport, reversible (periplasm) | H+ [periplasm] + Phenylpropanoate [periplasm] <=> H+ [cytosol] + Phenylpropanoate [cytosol] | several | - | WP_021287857.1 | -
L-Prolinylglycine (Pro-Gly) transport via ABC system (periplasm) | ATP [cytosol] + H2O [cytosol] + L-Prolinylglycine [periplasm] => ADP [cytosol] + H+ [cytosol] + Phosphate [cytosol] + L-Prolinylglycine [cytosol] | several | - | - | -
Na+/Proline-L symporter (periplasm) | Sodium [periplasm] + L-Proline [periplasm] => Sodium [cytosol] + L-Proline [cytosol] | several | - | WP_021287641.1 | -
Putrescine transport via ABC system (periplasm) | ATP [cytosol] + H2O [cytosol] + Putrescine [periplasm] => ADP [cytosol] + H+ [cytosol] + Phosphate [cytosol] + Putrescine [cytosol] | several | 3.6.3.31 | WP_021287780.1 | -
Salmochelin S4 transport via ABC system periplasm | ATP [cytosol] + H2O [cytosol] + Salmochelin-S4 [cytosol] => ADP [cytosol] + H+ [cytosol] + Phosphate [cytosol] + Salmochelin-S4 [periplasm] | several | - | WP_021288371.1 | -
Spermidine transport out via proton antiport (periplasm) | Spermidine [cytosol] + H+ [periplasm] => H+ [cytosol] + Spermidine [periplasm] | several | - | WP_021287235.1 | -
Taurine transport via ABC system (periplasm) | ATP [cytosol] + H2O [cytosol] + Taurine [periplasm] => ADP [cytosol] + H+ [cytosol] + Phosphate [cytosol] + Taurine [cytosol] | several | 3.6.3.36 | - | -
Glutathione export via ABC system (cytoplasm to periplasm) | ATP [cytosol] + Reduced glutathione [cytosol] + H2O [cytosol] => ADP [cytosol] + H+ [cytosol] + Phosphate [cytosol] + Reduced glutathione [periplasm] | several | - | WP_021287904.1 | -
Reduced glutathione via ABC system (periplasm) | ATP [cytosol] + H2O [cytosol] + Reduced glutathione [periplasm] => ADP [cytosol] + Reduced glutathione [cytosol] + H+ [cytosol] + Phosphate [cytosol] | several | - | - | -

Subsystem: Transport, Inner Membrane